L-kynurenine degradation in Ktedonosporobacter rubrisoli

Class: Amino-acid degradation. Proteins placed by automatic annotation (unreviewed entries).

Sub-pathway: L-alanine and anthranilate from L-kynurenine
Step 1 of 1: kynureninase (EC 3.7.1.3). Genes: kynU (EPA93_47420, A0A4P6K5N2)
  3-hydroxy-L-kynurenine + H2O = 3-hydroxyanthranilate + L-alanine + H(+) [RHEA:25143]
  L-kynurenine + H2O = anthranilate + L-alanine + H(+) [RHEA:16813]
